Organism: Solanum tuberosum
Source: MapMan bin assignment (Mercator4 v7, UniTato)

Genes assigned to this bin (1):
- Soltu.DM.06G011540

MapMan bin: Cell division > cell cycle organisation > cell cycle control > DREAM regulatory complex > component *(BTE1)
Identifier: 12.2.1.9.6
Parent bin: Cell division > cell cycle organisation > cell cycle control > DREAM regulatory complex
